Tetrahydrofolate biosynthesis in Hylemonella gracilis ATCC 19624

Class: Cofactor biosynthesis. Proteins placed by automatic annotation (unreviewed entries).

Sub-pathway: 7,8-dihydrofolate from 2-amino-4-hydroxy-6-hydroxymethyl-7,8-dihydropteridine diphosphate and 4-aminobenzoate
Step 1 of 2: dihydropteroate synthase (EC 2.5.1.15). Genes: HGR_12717 (F3KVQ6)
  (7,8-dihydropterin-6-yl)methyl diphosphate + 4-aminobenzoate = 7,8-dihydropteroate + diphosphate [RHEA:19949]

Sub-pathway: 5,6,7,8-tetrahydrofolate from 7,8-dihydrofolate
Step 1 of 1: dihydrofolate reductase (EC 1.5.1.3). Genes: HGR_13829 (F3KWC8)
  (6S)-5,6,7,8-tetrahydrofolate + NADP(+) = 7,8-dihydrofolate + NADPH + H(+) [RHEA:15009]

Not placed at a step:
Other members. Genes: HGR_01422 (F3KPC7)
